# Lipoic Acid Metabolism (SMP0644077)

Organism: Helicobacter canadensis MIT 98-5491
Category: Metabolite Pathway / Metabolic
Propagated by homology from SMP0000793

## Description
Lipoic acid metabolism starts with caprylic acid being introduced into the cytoplasm, however, no transporter has been identified yet. i) Once caprylic acid is in the cytoplasm, it can react with a holo-acp through an ATP-driven 2-acylglycerophosphoethanolamine acyltransferase/acyl-ACP synthetase resulting in pyrophosphate, AMP, and octanoyl-[acp]. The latter compound can also be obtained from palmitate biosynthesis. ii) Octanoyl-acp then interacts with a lipoyl-carrier protein L-lysine through an octanoyltransferase resulting in a hydrogen ion, a holo-acyl-acp, and an N6-(octanoyl)lysine. iii) N6-(octanoyl)lysine reacts with an S-adenosylmethionine, a sulfurated[sulfur carrier], and a reduced ferredoxin through a lipoate-protein ligase A, resulting in a 5-deoxyadenosine, an L-methionine, an unsulfurated [sulfur carrier], oxidized ferredoxin, and protein N6-(octanoyl)lysine. Caprylic acid can also interact with ATP and a lipoyl-carrier protein-L-lysine through a lipoate-protein ligase A resulting in an AMP, pyrophosphate, hydrogen ion, and protein N6-(octanoyl)lysine. The latter compound reacts with an S-adenosylmethionine, a sulfurated[sulfur carrier] and a reduced ferredoxin through a lipoate-protein ligase A, resulting in a 5-deoxyadenosine, an L-methionine, an unsulfurated [sulfur carrier], oxidized ferredoxin, and a protein N6-(octanoyl)lysine. R-Lipoic acid can be absorbed from the environment, as seen in studies by Morris TW. In this pathway, the lipoyl-protein ligase LplA utilizes pre-existing lipoate that has been imported from outside the cell, and thus catalyzes a salvage pathway. Lipoic acid interacts with ATP and hydrogen ion through a lipoyl-protein ligase A, resulting in a pyrophosphate and a lipoyl-AMP (lipoyl-adenylate). This compound then interacts with a lipoyl-carrier protein-L-lysine through a lipoate-protein ligase A resulting in an AMP, a hydrogen ion, and a protein N6-(lipoyl) lysine. It has been suggested that the conversion of octanoylated-domains into lipoylated ones described in this pathway may be a type of a repair pathway, activated only if the other lipoate biosynthetic pathways are malfunctioning.

## Proteins
Uncharacterized protein; Imidazole glycerol phosphate synthase subunit hisF

## Genes in the diagram
HCAN_1335, HCAN_0157, hisF

## Compounds and other labels in the diagram
(R)-lipoic acid; 5'-Deoxyadenosine; a [lipoyl-carrier protein]-L-lysine; Adenosine monophosphate; Adenosine triphosphate; a holo-[acyl-carrier protein]; an unsulfurated [sulfur carrier]; a sulfurated [sulfur carrier]; Caprylic acid; Hydrogen Ion; L-Methionine; lipoate; Lipoyl-AMP; Magnesium; Octanoyl-[acyl-carrier protein]; Oxidized ferredoxin; Protein N6-(lipoyl)lysine; Protein N6-(octanoyl)lysine; Pyrophosphate; Reduced ferredoxin; S-Adenosylmethionine